Organism: Apiotrichum porosum. Proteins placed by automatic annotation (unreviewed entries).

Sub-pathway: phosphatidylglycerol from CDP-diacylglycerol
Step 1 of 2: CDP-diacylglycerol--glycerol-3-phosphate 1-phosphatidyltransferase (EC 2.7.8.5). Genes: PGS1 (EHS24_006318, A0A427Y156)
  a CDP-1,2-diacyl-sn-glycerol + sn-glycerol 3-phosphate = a 1,2-diacyl-sn-glycero-3-phospho-(1'-sn-glycero-3'-phosphate) + CMP + H(+) [RHEA:12593]

Pathway: phosphatidylglycerol biosynthesis (phospholipid metabolism) in Apiotrichum porosum.
